A KEGG organism pathway
Organism: Mycoplasma parvum (Prokaryotes > Bacteria > Mycoplasmatota > Mycoplasma)
Projected from a reference pathway through KEGG orthologs, so not all of it need apply to this organism.
Only part of this genome's gene assignments is listed here.

[Reaction sequence 1 (genes listed for only part of it)]
1) D-Ribulose 5-phosphate + Formaldehyde <=> D-arabino-Hex-3-ulose 6-phosphate. Reaction R05338.
2) D-arabino-Hex-3-ulose 6-phosphate <=> D-Fructose 6-phosphate. Reaction R05339.
3) D-Fructose 6-phosphate => D-Fructose 1,6-bisphosphate. ATP + D-Fructose 6-phosphate <=> ADP + D-Fructose 1,6-bisphosphate (R00756, EC 2.7.1.11). Catalysed by 6-phosphofructokinase 1: PRV_02130.
4) D-Fructose 1,6-bisphosphate <=> D-Glyceraldehyde 3-phosphate. D-Fructose 1,6-bisphosphate <=> Glycerone phosphate + D-Glyceraldehyde 3-phosphate (R01068, EC 4.1.2.13). Catalysed by fructose-bisphosphate aldolase, class II: PRV_01460.

[Further reactions]
  D-Fructose 6-phosphate <=> alpha-D-Glucose 6-phosphate. alpha-D-Glucose 6-phosphate <=> D-Fructose 6-phosphate (R13199, EC 5.3.1.9). Catalysed by glucose-6-phosphate isomerase: PRV_00070.
  alpha-D-Glucose 6-phosphate <=> beta-D-Glucose 6-phosphate (R02739, EC 5.3.1.9). Catalysed by glucose-6-phosphate isomerase: PRV_00070.
  D-Ribose 5-phosphate <=> 5-Phospho-alpha-D-ribose 1-diphosphate. ATP + D-Ribose 5-phosphate <=> AMP + 5-Phospho-alpha-D-ribose 1-diphosphate (R01049, EC 2.7.6.1). Catalysed by ribose-phosphate pyrophosphokinase: PRV_00080.
  D-Glyceraldehyde 3-phosphate => 3-Phospho-D-glycerate. D-Glyceraldehyde 3-phosphate + NADP+ + H2O <=> 3-Phospho-D-glycerate + NADPH + H+ (R01058, EC 1.2.1.9). Catalysed by glyceraldehyde-3-phosphate dehydrogenase (NADP+): PRV_00150.
  alpha-D-Glucose 6-phosphate <=> beta-D-Fructose 6-phosphate (R02740, EC 5.3.1.9). Catalysed by glucose-6-phosphate isomerase: PRV_00070.

Name of this pathway: Pentose phosphate pathway - Mycoplasma parvum
KEGG pathway mpv00030
Class: Metabolism > Carbohydrate metabolism

[Modules complete in this genome]
  PRPP biosynthesis, ribose-5P => PRPP (M00005)
